A KEGG organism pathway
Organism: Desulfovibrio sp. G11 (Prokaryotes > Bacteria > Thermodesulfobacteriota > Desulfovibrio)
Derived from the reference map by orthology, which does not show that the pathway is active here.

## Interactions and regulation (reference wiring, genes placed by orthology)
- Key: -> activation, -| inhibition, => induced expression, =| repressed expression, --- binding, -+- dissociation, ..> indirect effect, -/- lost interaction, ... state change.
- CNY67_10150 [cpxR] => CNY67_11220 [amiABC]; CNY67_07815 [degP]
- CNY67_13440 [acrA] --- CNY67_13435 [acrB]
- the complex of CNY67_13440 [acrA] + CNY67_13435 [acrB] --- CNY67_09880 [tolC]

## Genes
- CNY67_10150: response regulator [K07662]
- CNY67_11220: N-acetylmuramoyl-L-alanine amidase [K01448; EC 3.5.1.28]
- CNY67_07815: peptidase [K04771; EC 3.4.21.107]
- CNY67_13440: efflux RND transporter periplasmic adaptor subunit [K03585]
- CNY67_13435: hydrophobe/amphiphile efflux-1 family RND transporter [K18138]
- CNY67_09880: transporter [K12340]

Name of this pathway: Cationic antimicrobial peptide (CAMP) resistance - Desulfovibrio sp. G11
KEGG pathway def01503
Class: Human Diseases > Drug resistance: antimicrobial
